# Cell division > cell cycle organisation > cell cycle control > CYCLIN-dependent protein kinase complex > catalytic component CDKC

Organism: Cucumis sativus
Source: MapMan bin assignment (MapMan store resource 536)

Genes assigned to this bin (2):
- csav3_3g042560
- csav3_4g017320

Identifier: 13.2.1.2.3
Parent bin: Cell division > cell cycle organisation > cell cycle control > CYCLIN-dependent protein kinase complex
